MapMan bin: Coenzyme metabolism > coenzyme A biosynthesis
Species: Actinidia chinensis
Database: MapMan bin assignment (PLAZA 5.0)
Identifier: 7.4
Parent bin: Coenzyme metabolism
Child terms with annotated genes: Coenzyme metabolism > coenzyme A biosynthesis > pantothenate biosynthesis (3); Coenzyme metabolism > coenzyme A biosynthesis > pantothenate kinase (3); Coenzyme metabolism > coenzyme A biosynthesis > phosphopantothenoylcysteine synthetase (1); Coenzyme metabolism > coenzyme A biosynthesis > phosphopantothenoylcysteine decarboxylase (2); Coenzyme metabolism > coenzyme A biosynthesis > phosphopantetheine adenylyl transferase (3); Coenzyme metabolism > coenzyme A biosynthesis > dephospho-coenzyme A kinase (2)

Coenzyme metabolism > coenzyme A biosynthesis > pantothenate biosynthesis (3):
- Actinidia10075
- Actinidia20163
- Actinidia37584

Coenzyme metabolism > coenzyme A biosynthesis > pantothenate kinase (3):
- Actinidia01702
- Actinidia08160
- Actinidia27788

Coenzyme metabolism > coenzyme A biosynthesis > phosphopantothenoylcysteine synthetase (1):
- Actinidia33168

Coenzyme metabolism > coenzyme A biosynthesis > phosphopantothenoylcysteine decarboxylase (2):
Actinidia08852 Actinidia36784

Coenzyme metabolism > coenzyme A biosynthesis > phosphopantetheine adenylyl transferase (3):
- Actinidia12710
- Actinidia19193
- Actinidia33865

Coenzyme metabolism > coenzyme A biosynthesis > dephospho-coenzyme A kinase (2):
- Actinidia24328
- Actinidia32233
